CoA synthesis in Lachnospiraceae nov ERR1022381
Subsystem of AGORA2 Lachnospiraceae nov ERR1022381, a genome-scale metabolic model of Lachnospiraceae nov ERR1022381, version 2.01. It holds 8 reactions and 8 genes.
Reactions are grouped by the subsystem they have in other AGORA2 strains.

1. acyl-carrier protein synthase, EC 2.7.8.7
   apoprotein + CoA => acyl carrier protein + H+ + adenosine 3,5-bismonophosphate(4-)  (cytoplasm)
   Genes: ERR1022381.contigs.RAST.CDS.4631
   MetaNetX MNXR81542

2. 2 dehydropantoate 2 reductase, EC 1.1.1.169
   2-Dehydropantoate + H+ + NADPH <=> NADP+ + (R)-Pantoate  (cytoplasm)
   Genes: ERR1022381.contigs.RAST.CDS.2646 or ERR1022381.contigs.RAST.CDS.5449 or ERR1022381.contigs.RAST.CDS.2809
   MetaNetX MNXR1788

3. Pantothenate Kinase, EC 2.7.1.33
   ATP + (R)-Pantothenate => D-4-Phosphopantothenate + ADP + H+  (cytoplasm)
   Genes: ERR1022381.contigs.RAST.CDS.4761
   Rhea 16376; KEGG R03018; MetaNetX MNXR103050

4. Phosphopantothenate-Cysteine Ligase, EC 6.3.2.-, 6.3.2.5
   D-4-Phosphopantothenate + ATP + L-cysteine => N-((R)-4-Phosphopantothenoyl)-L-cysteine + AMP + H+ + Diphosphate  (cytoplasm)
   Genes: ERR1022381.contigs.RAST.CDS.4760
   Rhea 25159; KEGG R04230; MetaNetX MNXR103120

5. Phosphopantothenoylcysteine Decarboxylase, EC 4.1.1.36
   N-((R)-4-Phosphopantothenoyl)-L-cysteine + H+ => CO2 + Pantetheine 4-phosphate  (cytoplasm)
   Genes: ERR1022381.contigs.RAST.CDS.4760 and ERR1022381.contigs.RAST.CDS.4760
   Rhea 16796; KEGG R03269; MetaNetX MNXR103098

6. Phosphopantetheine Adenylyltransferase (Ec 2.7.7.3)
   ATP + H+ + Pantetheine 4-phosphate => Dephospho-CoA + Diphosphate  (cytoplasm)
   Genes: ERR1022381.contigs.RAST.CDS.2114
   MetaNetX MNXR4514

7. Dephospho Coenzyme A Kinase, EC 2.7.1.24
   ATP + Dephospho-CoA => ADP + CoA + H+  (cytoplasm)
   Genes: ERR1022381.contigs.RAST.CDS.5695
   Rhea 18248; KEGG R00130; MetaNetX MNXR97762

8. (R)-4-Phosphopantothenate:L-Cysteine Ligase Ec:6.3.2.5
   D-4-Phosphopantothenate + CTP + L-cysteine => N-((R)-4-Phosphopantothenoyl)-L-cysteine + CMP + H+ + Diphosphate  (cytoplasm)
   Genes: ERR1022381.contigs.RAST.CDS.4760
   MetaNetX MNXR4400

Genes: ERR1022381.contigs.RAST.CDS.4631, ERR1022381.contigs.RAST.CDS.5695, ERR1022381.contigs.RAST.CDS.2646, ERR1022381.contigs.RAST.CDS.5449, ERR1022381.contigs.RAST.CDS.2809, ERR1022381.contigs.RAST.CDS.4761, ERR1022381.contigs.RAST.CDS.4760, ERR1022381.contigs.RAST.CDS.2114